Glycolysis / Gluconeogenesis in Chryseobacterium gregarium DSM 19109
Subsystem of EMBL GEMs Chryseobacterium gregarium DSM 19109, a genome-scale metabolic model of Chryseobacterium gregarium DSM 19109. It holds 18 reactions and 24 genes.
The model file names no subsystems; reactions are grouped by the subsystem or pathway that their identifiers have in BiGG, VMH, KEGG or MetaCyc, so a group may be only a fragment of its pathway.

- Ethanol + Nicotinamide adenine dinucleotide phosphate <-> Acetaldehyde + H+ + Nicotinamide adenine dinucleotide phosphate - reduced in the cytosol. Alcohol dehydrogenase (ethanol, NADP) (EC 1.1.1.1, 1.1.1.184, 1.1.1.2), encoded by WP_027386482.1 or WP_027388001.1.
- D-Glycerate 2-phosphate <-> H2O + Phosphoenolpyruvate in the cytosol. Enolase (EC 4.2.1.11), encoded by WP_027387187.1 or WP_027387429.1.
- ADP + H+ + Phosphoenolpyruvate -> ATP + Pyruvate in the cytosol. Pyruvate kinase (EC 2.7.1.40), encoded by WP_027387447.1 or WP_027387450.1.
- D-Glucose 1-phosphate + H2O -> D-Glucose + Phosphate in the periplasm. Glucose-1-phosphatase (EC 3.1.3.10), encoded by WP_027385539.1.
- Nicotinamide adenine dinucleotide + Dihydrolipolprotein -> H+ + Nicotinamide adenine dinucleotide - reduced + Lipoylprotein in the cytosol. Glycine-cleavage complex (EC 1.8.1.4), encoded by WP_027385585.1.
- D-Glycerate 2-phosphate <-> 3-Phospho-D-glycerate in the cytosol. Phosphoglycerate mutase (EC 5.4.2.12), encoded by WP_027385267.1 or WP_027386784.1 or WP_027387422.1.
- 3-Phospho-D-glycerate + ATP <-> 3-Phospho-D-glyceroyl phosphate + ADP in the cytosol. Phosphoglycerate kinase (EC 2.7.2.3), encoded by WP_027387287.1.
- Glyceraldehyde 3-phosphate + Nicotinamide adenine dinucleotide + Phosphate <-> 3-Phospho-D-glyceroyl phosphate + H+ + Nicotinamide adenine dinucleotide - reduced in the cytosol. Glyceraldehyde-3-phosphate dehydrogenase (EC 1.2.1.59), encoded by WP_027387932.1.
- D-Fructose 1,6-bisphosphate <-> Dihydroxyacetone phosphate + Glyceraldehyde 3-phosphate in the cytosol. Fructose-bisphosphate aldolase (EC 4.1.2.13), encoded by WP_027386828.1.
- Dihydroxyacetone phosphate <-> Glyceraldehyde 3-phosphate in the cytosol. Triose-phosphate isomerase (EC 5.3.1.1), encoded by WP_027386195.1 or WP_027387287.1.
- D-Fructose 1,6-bisphosphate + H2O -> D-Fructose 6-phosphate + Phosphate in the cytosol. Fructose-bisphosphatase (EC 3.1.3.11), encoded by WP_027385843.1.
- ATP + D-Fructose 6-phosphate -> ADP + D-Fructose 1,6-bisphosphate + H+ in the cytosol. Phosphofructokinase (EC 2.7.1.11), encoded by WP_027387931.1.
- D-Glucose 6-phosphate <-> D-Fructose 6-phosphate in the cytosol. Glucose-6-phosphate isomerase (EC 5.3.1.9), encoded by WP_027386939.1.
- D-Glucose 6-phosphate + H2O -> D-Glucose + Phosphate in the cytosol. Glucose-6-phosphate phosphatase (EC 3.1.3.9), encoded by WP_027385204.1.
- ATP + D-Glucose -> ADP + D-Glucose 6-phosphate + H+ in the cytosol. Hexokinase (D-glucose:ATP) (EC 2.7.1.2), encoded by WP_027386215.1 or WP_027387383.1.
- Glycogen + Phosphate -> D-Glucose 1-phosphate in the cytosol. Glycogen phosphorylase, encoded by WP_027386646.1.
- ATP + D-Glucose 1-phosphate + H+ -> ADPglucose + Diphosphate in the cytosol. Glucose-1-phosphate adenylyltransferase (EC 2.7.7.27), encoded by WP_027385539.1.
- ADPglucose -> ADP + Glycogen + H+ in the cytosol. Glycogen synthase (ADPGlc) (EC 2.4.1.21), encoded by WP_027385541.1 or WP_027387127.1.